UMP biosynthesis via salvage pathway in Caballeronia glebae

Class: Pyrimidine metabolism. Proteins placed by automatic annotation (unreviewed entries).

Sub-pathway: UMP from uracil
Step 1 of 1: uracil phosphoribosyltransferase (EC 2.4.2.9). Genes: upp (AWB82_04312, A0A158BN49)
  UMP + diphosphate = 5-phospho-alpha-D-ribose 1-diphosphate + uracil [RHEA:13017]
